L-threonine degradation via oxydo-reductase pathway in Photobacterium aquae

Class: Amino-acid degradation. Proteins placed by automatic annotation (unreviewed entries).

Sub-pathway: glycine from L-threonine
Step 1 of 2: L-threonine 3-dehydrogenase (EC 1.1.1.103). Genes: tdh (ABT56_06340, A0A0J1JY02)
  L-threonine + NAD(+) = (2S)-2-amino-3-oxobutanoate + NADH + H(+) [RHEA:13161]
Step 2 of 2: glycine C-acetyltransferase (EC 2.3.1.29). Genes: kbl (ABT56_06335, A0A0J1H623)
  glycine + acetyl-CoA = (2S)-2-amino-3-oxobutanoate + CoA [RHEA:20736]
